MapMan bin: Protein homeostasis > ubiquitin-proteasome system > ubiquitin-fold protein conjugation > UFM conjugation > UFM-conjugation E2 protein
Species: Chlamydomonas reinhardtii
Database: MapMan bin assignment (PLAZA 5.0)
Identifier: 19.2.2.6.3
Parent bin: Protein homeostasis > ubiquitin-proteasome system > ubiquitin-fold protein conjugation > UFM conjugation

Genes assigned to this bin (1):
- CHLRE_02g142350v5 (uncharacterized protein)
